Organism: Arabidopsis thaliana
Source: AraCyc 15.0
This pathway was predicted computationally in this organism.

Steps:
1. D-glucopyranose 6-phosphate + NADP+ => 6-phospho D-glucono-1,5-lactone + NADPH + H+ (EC 1.1.1.49)
   enzyme: glucose-6-phosphate 1-dehydrogenase, encoded by G6PD1 (AT5G35790.1); inhibited by NADPH (competitive); Km NADP+ 4.3 µM; located in plastid; evidence: computational, experimental, PMID 15634201
   enzyme: glucose-6-phosphate 1-dehydrogenase, encoded by G6PD6 (AT5G40760.1); inhibited by NADPH (competitive); Km NADP+ 6500 µM; located in cytosol; evidence: computational, experimental, PMID 15634201
   enzyme: glucose-6-phosphate 1-dehydrogenase, encoded by G6PD5 (AT3G27300.1); inhibited by NADPH (competitive); Km NADP+ 19 µM; located in cytosol; evidence: computational, experimental, PMID 15634201
   enzyme: glucose-6-phosphate dehydrogenase (NADP+), encoded by AT3G27300.4; evidence: computational
   enzyme: glucose-6-phosphate 1-dehydrogenase, encoded by G6PD2 (AT5G13110.1); inhibited by NADPH (competitive); Km NADP+ 12 µM; located in plastid; evidence: computational, experimental, PMID 15634201
   enzyme: glucose-6-phosphate 1-dehydrogenase, encoded by G6PD3 (AT1G24280.1); inhibited by NADPH (competitive); Km NADP+ 17 µM; located in plastid; evidence: computational, experimental, PMID 15634201
   enzyme: glucose-6-phosphate dehydrogenase, encoded by AT1G09420.2; evidence: computational
2. 6-phospho D-glucono-1,5-lactone + H2O => H+ + D-gluconate 6-phosphate (EC 3.1.1.31)
   enzyme: 6-phosphogluconolactonase, encoded by AT5G24400.1, AT3G49360.1, AT1G13700.1, AT5G24420.1, AT5G24410.1; evidence: computational
3. D-gluconate 6-phosphate + NADP+ => D-ribulose 5-phosphate + CO2 + NADPH (EC 1.1.1.44)
   enzyme: phosphogluconate dehydrogenase (decarboxylating), encoded by AT5G41670.1, AT3G02360.1, AT1G64190.1; evidence: computational

Genes (14): G6PD1, G6PD6, G6PD5, G6PD2, G6PD3, G6PD4, EMB2024, PGL2, PGL1, PGL5, PGL4, AT5G41670, AT3G02360, AT1G64190

Pathway name: pentose phosphate pathway (oxidative branch) I

Identifier: OXIDATIVEPENT-PWY
Pathway class: Pentose Phosphate Pathways
Part of: pentose phosphate pathway
Linked pathways: D-ribulose 5-phosphate -> pentose phosphate pathway (non-oxidative branch)
Evidence: computational

Summary:
Supporting evidence for this pathway in Arabidopsis thaliana col: This pathway is on the list of Ubiquitous Plant Pathways, which includes pathways that are thought to be present in all or most land plants. 

Summary from MetaCyc:

The pentose phosphate pathway is an alternative way of oxidizing glucose, and in this pathway the oxidation is coupled to NADPH synthesis. As a result, the pentose phosphate pathway is a major source of reducing equivalents for biosynthesis reactions. The pentose phosphate pathway is also important for the conversion of hexoses to pentoses.

About This Pathway

The pentose phosphate pathway is one of the three essential pathways of central metabolism. It supplies three of Escherichia coli's 13 precursor metabolites (compounds needed for the biosyntheses): D-ribose 5-phosphate, D-sedoheptulose 7-phosphate, and D-erythrose 4-phosphate. Regardless of the carbon source upon which Escherichia coli is growing, some carbon must flow through the pentose phosphate pathway to meet the cell's requirements for these metabolites. In addition this pathway is an important source of NADPH, which is also needed for biosyntheses. The pathway begins with one intermediate of glycolysis, β-D-glucose 6-phosphate, and ends with the formation of two others, β-D-fructofuranose 6-phosphate and D-glyceraldehyde 3-phosphate. 

For convenience, the pentose phosphate pathway is commonly divided into its preliminary oxidative portion, in which β-D-glucose 6-phosphate is oxidized to D-ribulose 5-phosphate, and its subsequent non-oxidative portion in which through a series of transaldolase and transketolase reactions, D-ribulose 5-phosphate is converted into β-D-fructofuranose 6-phosphate and D-glyceraldehyde 3-phosphate.
